L-lysine biosynthesis via DAP pathway in Polaromonas naphthalenivorans CJ2

Class: Amino-acid biosynthesis. Proteins placed by automatic annotation (unreviewed entries).

Sub-pathway: (S)-tetrahydrodipicolinate from L-aspartate
Step 1 of 4: aspartate kinase (EC 2.7.2.4). Genes: Pnap_2889 (A1VRB0)
  L-aspartate + ATP = 4-phospho-L-aspartate + ADP [RHEA:23776]
Step 2 of 4: aspartate-semialdehyde dehydrogenase (EC 1.2.1.11). Genes: asd (Pnap_3042, A1VRR3)
  L-aspartate 4-semialdehyde + phosphate + NADP(+) = 4-phospho-L-aspartate + NADPH + H(+) [RHEA:24284]
Step 3 of 4: 4-hydroxy-tetrahydrodipicolinate synthase (EC 4.3.3.7). Genes: dapA (Pnap_1196, A1VLI3)
  L-aspartate 4-semialdehyde + pyruvate = (2S,4S)-4-hydroxy-2,3,4,5-tetrahydrodipicolinate + H2O + H(+) [RHEA:34171]
Step 4 of 4: 4-hydroxy-tetrahydrodipicolinate reductase (EC 1.17.1.8). Genes: dapB (Pnap_3789, A1VTV7)
  (S)-2,3,4,5-tetrahydrodipicolinate + NAD(+) + H2O = (2S,4S)-4-hydroxy-2,3,4,5-tetrahydrodipicolinate + NADH + H(+) [RHEA:35323]
  (S)-2,3,4,5-tetrahydrodipicolinate + NADP(+) + H2O = (2S,4S)-4-hydroxy-2,3,4,5-tetrahydrodipicolinate + NADPH + H(+) [RHEA:35331]

Sub-pathway: LL-2,6-diaminopimelate from (S)-tetrahydrodipicolinate (succinylase route)
Step 1 of 3: 2,3,4,5-tetrahydropyridine-2,6-dicarboxylate N-succinyltransferase (EC 2.3.1.117). Genes: dapD (Pnap_1812, A1VN94)
  (S)-2,3,4,5-tetrahydrodipicolinate + succinyl-CoA + H2O = (S)-2-succinylamino-6-oxoheptanedioate + CoA [RHEA:17325]
Step 3 of 3: succinyl-diaminopimelate desuccinylase (EC 3.5.1.18). Genes: Pnap_0353 (A1VJ48)
  N-succinyl-(2S,6S)-2,6-diaminopimelate + H2O = (2S,6S)-2,6-diaminopimelate + succinate [RHEA:22608]

Sub-pathway: DL-2,6-diaminopimelate from LL-2,6-diaminopimelate
Step 1 of 1: diaminopimelate epimerase (EC 5.1.1.7). Genes: dapF (Pnap_3435, A1VSV4)
  (2S,6S)-2,6-diaminopimelate = meso-2,6-diaminopimelate [RHEA:15393]

Sub-pathway: L-lysine from DL-2,6-diaminopimelate
Step 1 of 1: diaminopimelate decarboxylase (EC 4.1.1.20). Genes: lysA (Pnap_0669, A1VK10)
  meso-2,6-diaminopimelate + H(+) = L-lysine + CO2 [RHEA:15101]
